Purine nucleoside salvage in Geodermatophilus obscurus

Class: Purine metabolism. Proteins placed by automatic annotation (unreviewed entries).

Member: purine-nucleoside phosphorylase (EC 2.4.2.1). Genes: SAMN05660359_02079 (A0A1I5FBX7)
  a purine 2'-deoxy-D-ribonucleoside + phosphate = a purine nucleobase + 2-deoxy-alpha-D-ribose 1-phosphate [RHEA:36431]
